Galactose metabolism in Acetivibrio thermocellus ATCC 27405

Class: Carbohydrate metabolism. Proteins placed by automatic annotation (unreviewed entries).

Member: UDP-glucose 4-epimerase (EC 5.1.3.2). Genes: Cthe_0186 (A3DBU8)
  UDP-alpha-D-glucose = UDP-alpha-D-galactose [RHEA:22168]
